EMBL GEMs Colwellia mytili KCTC 52417, a genome-scale metabolic model of Colwellia mytili KCTC 52417: subsystems with one or two reactions
The model file names no subsystems; reactions are grouped by the subsystem or pathway that their identifiers have in BiGG, VMH, KEGG or MetaCyc, so a group may be only a fragment of its pathway.

1. R Propane 1 2 diol dehydratase
   (R)-Propane-1,2-diol -> H2O + Propanal  (cytosol)
Subsystem: 1 2 Propanediol Catabolism

1. Acyl-CoA dehydrogenase (hexanoyl-CoA), EC 1.3.1.44
   H+ + Trans-Hex-2-enoyl-CoA + NADH -> Hexanoyl-CoA (n-C6:0CoA) + NAD+  (cytosol)
   Genes: WP_085297071.1
2. Fatty acid  CoA ligase  tetradecanoate
   ATP + CoA + Tetradecanoate (n-C14:0) -> AMP + Diphosphate + Tetradecanoyl-CoA (n-C14:0CoA)  (cytosol)
   Genes: WP_085297188.1 or WP_085300269.1
Subsystem: Fatty Acid Degradation

1. Acyl Carrier Protein Synthase, EC 3.6.1.-
   CoA + H2O -> 2 H+ + Pantetheine 4'-phosphate + Adenosine 3',5'-bisphosphate  (cytosol)
   Genes: WP_085297845.1
2. 5,10-methylenetetrahydrofolate reductase (FADH2), EC 1.7.99.5
   FADH2 + H+ + 5,10-Methylenetetrahydrofolate -> 5-Methyltetrahydrofolate + FAD  (cytosol)
Subsystem: Vitamins and Cofactor Biosynthesis

1. 4 amino 5 hydroxymethyl 2 methylpyrimidine synthetase
   5-amino-1-(5-phospho-D-ribosyl)imidazole + 2 H+ -> 4-Amino-5-hydroxymethyl-2-methylpyrimidine + Glycolaldehyde + Phosphate  (cytosol)
Subsystem: Thiamine metabolism

1. Phosphoribosylaminoimidazole carboxylase, EC 4.1.1.21
   5-amino-1-(5-phospho-D-ribosyl)imidazole + CO2 <-> 5-amino-1-(5-phospho-D-ribosyl)imidazole-4-carboxylate + H+  (cytosol)
   Genes: WP_085300268.1
Subsystem: IMP Biosynthesis

1. Pyruvate dehydrogenase (dihydrolipoamide dehydrogenase) reversible, EC 1.8.1.4
   NAD+ + Dihydrolipoamide -> H+ + NADH + Lipoamide  (cytosol)
2. Oxoglutarate dehydrogenase (lipoamide), EC 1.2.4.2
   2-Oxoglutarate + H+ + Lipoamide <-> CO2 + S Succinyldihydrolipoamide  (cytosol)
Subsystem: TCA cycle

1. Alcohol dehydrogenase  glycerol  NADP, EC 1.1.1.72
   D-Glyceraldehyde + H+ + NADPH -> Glycerol + NADP+  (cytosol)
   Genes: WP_085296892.1
2. D-Glyceraldehyde dehydrogenase, EC 1.2.1.3
   D-Glyceraldehyde + H2O + NAD+ -> (R)-Glycerate + 2 H+ + NADH  (cytosol)
   Genes: WP_085297749.1
Subsystem: Glycerolipid metabolism

1. Betaine-aldehyde dehydrogenase, EC 1.2.1.8
   Betaine aldehyde + H2O + NAD+ -> Glycine betaine + 2 H+ + NADH  (cytosol)
   Genes: WP_085296994.1
2. SER AL, EC 4.3.1.19
   L-Serine -> H+ + Pyruvate + Ammonia  (cytosol)
   Genes: WP_085300109.1
Subsystem: Glycine, serine and threonine metabolism

1. Betaine-aldehyde dehydrogenase, EC 1.2.1.8
   Betaine aldehyde + H2O + NADP+ -> Glycine betaine + 2 H+ + NADPH  (cytosol)
   Genes: WP_085296994.1
Subsystem: Alternate Carbon and Nitrogen source, Amines and Polyamines Metabolism

1. R R  butanediol dehydrogenase, EC 1.1.1.4
   NAD+ + R R 2 3 Butanediol <-> H+ + NADH + R Acetoin  (cytosol)
   Genes: WP_085299952.1
2. HCO3 equilibration reaction, EC 4.2.1.1
   CO2 + H2O <-> H+ + Bicarbonate  (cytosol)
   Genes: WP_085297780.1 (can also be spontaneous)
Subsystem: Butanoate metabolism

1. Cellobiose phosphorylase, EC 2.4.1.20
   Phosphate + Cellobiose <-> D-Glucose 1-phosphate + D-Glucose  (cytosol)
   Genes: WP_085300607.1
Subsystem: Cellulose Metabolism

1. Choline dehydrogenase, EC 1.1.1.1
   Choline + NAD+ -> Betaine aldehyde + H+ + NADH  (cytosol)
   Genes: WP_085296993.1 or WP_085297464.1
Subsystem: Other Amino Acid Metabolism

1. CMP deaminase, EC 3.5.4.12
   CMP + H+ + H2O -> Ammonium + UMP  (cytosol)
   Genes: WP_085297360.1
2. 5-Methylcytosine aminohydrolase, EC 3.5.4.1
   H+ + H2O + 5-Methylcytosine <-> Ammonium + Thymine  (cytosol)
   Genes: WP_085299338.1
Subsystem: Nucleotide Metabolism

1. DCMP deaminase, EC 3.5.4.12
   DCMP + H+ + H2O <-> DUMP + Ammonium  (cytosol)
   Genes: WP_085297360.1
Subsystem: Pyrimidine metabolism

1. Dihydroneopterin aldolase
   Dihydroneopterin -> Glycolaldehyde + 2 Amino 4 hydroxy 6 hydroxymethyl 7 8 dihydropteridine  (cytosol)
   Genes: WP_085298925.1
2. Dihydropteroate synthase
   4-Aminobenzoate + 2 Amino 4 hydroxy 6 hydroxymethyl 7 8 dihydropteridine -> Dihydropteroate + H2O  (cytosol)
   Genes: WP_085297654.1
Subsystem: Folate biosynthesis

1. GTP cyclohydrolase II
   GTP + 3 H2O -> Formate + 2 H+ + Diphosphate + 2 5 Diamino 6 hydroxy 4 5 phosphoribosylamino pyrimidine  (cytosol)
   Genes: WP_085298690.1
2. Diaminohydroxyphosphoribosylaminopyrimidine deaminase
   H+ + H2O + 2 5 Diamino 6 hydroxy 4 5 phosphoribosylamino pyrimidine -> 5-Amino-6-(5'-phosphoribosylamino)uracil + Ammonium  (cytosol)
Subsystem: Riboflavin metabolism

1. 6,7-dihydropteridine reductase, EC 1.5.1.34
   H+ + NADH + 6,7-Dihydrobiopterin -> NAD+ + Tetrahydrobiopterin  (cytosol)
   Genes: WP_085297373.1
Subsystem: Tetrahydrobiopterin

1. D Fructose 1 phosphate D glyceraldehyde 3 phosphate lyase, EC 4.1.2.13
   D-Fructose 1-phosphate <-> Dihydroxyacetone phosphate + D-Glyceraldehyde  (cytosol)
2. D sorbitol dehydrogenase  D fructose producing, EC 1.1.1.15
   NAD+ + D-Sorbitol -> D-Fructose + H+ + NADH  (cytosol)
   Genes: WP_085299952.1
Subsystem: Fructose and mannose metabolism

1. Ferredoxin---NADP+ reductase, EC 1.18.1.2
   H+ + NADP+ + 2 Reduced ferredoxin <-> NADPH + 2 Oxidized ferredoxin  (cytosol)
Subsystem: Photosynthesis

1. Glycerol-3-phosphate dehydrogenase (FAD), EC 1.1.99.5
   FAD + Glycerol 3-phosphate -> Dihydroxyacetone phosphate + FADH2  (cytosol)
   Genes: WP_085299898.1
2. 3-oxoacid CoA-transferase (Succinyl-CoA: acetoacetate), EC 2.8.3.5
   Acetoacetate + Succinyl-CoA -> Acetoacetyl-CoA + Succinate  (cytosol)
   Genes: WP_085299866.1 or WP_085299867.1 or (WP_085299866.1 and WP_085299867.1)
Subsystem: Central Metabolism

1. Glycolate oxidase, EC 1.1.3.15
   Glycolate + O2 -> Glyoxylate + Hydrogen peroxide  (cytosol)
   Genes: WP_085297261.1 or WP_085299598.1
2. Glyoxylate oxidase
   Glyoxylate + H2O + NAD+ -> 2 H+ + NADH + Oxalate  (cytosol)
   Genes: WP_085297749.1
Subsystem: Glyoxylate and dicarboxylate metabolism

1. Glycolate dehydrogenase (NAD), EC 1.1.1.79
   Glyoxylate + H+ + NADH -> Glycolate + NAD+  (cytosol)
   Genes: WP_085299364.1
2. Glycolate dehydrogenase (NADP), EC 1.1.1.79
   Glyoxylate + H+ + NADPH -> Glycolate + NADP+  (cytosol)
   Genes: WP_085299364.1
Subsystem: Glyoxylate Metabolism

1. Glutathione peridoxase, EC 1.11.1.9
   2 Reduced glutathione + Hydrogen peroxide -> Oxidized glutathione + 2 H2O  (cytosol)
   Genes: WP_085298694.1 or WP_085299699.1
Subsystem: Glutathione metabolism

1. Hydroxymethylglutaryl-CoA lyase, EC 4.1.3.4
   Hydroxymethylglutaryl CoA -> Acetoacetate + Acetyl-CoA  (cytosol)
   Genes: WP_085299868.1
Subsystem: Terpenoid backbone biosynthesis

1. Isocitrate dehydrogenase (NAD), EC 1.1.1.41
   Isocitrate + NAD+ <-> 2-Oxoglutarate + CO2 + NADH  (cytosol)
   Genes: WP_085296944.1
Subsystem: Citrate cycle (TCA cycle)

1. 2C-methyl-D-erythritol 2,4 cyclodiphosphate dehydratase
   2-C-methyl-D-erythritol 2,4-cyclodiphosphate + H+ -> 1-hydroxy-2-methyl-2-(E)-butenyl 4-diphosphate + H2O  (cytosol)
   Genes: WP_085298965.1
Subsystem: Polyprenyl Metabolism

1. Myo Inositol 1 phosphate synthase, EC 5.5.1.4
   D-Glucose 6-phosphate -> 1D-myo-Inositol 1-phosphate  (cytosol)
Subsystem: Inositol phosphate metabolism

1. 5,10-methylenetetrahydrofolate reductase (Ferredoxin) Electron bifurcating
   H+ + 5,10-Methylenetetrahydrofolate + 2 NADH + Ferredoxin (oxidized form 4:2) <-> 5-Methyltetrahydrofolate + 2 NAD+ + Ferredoxin (reduced form 4:2)  (cytosol)
Subsystem: Wood Ljungadhl Pathway

1. Ammomnium proton dissociation
   H+ + Ammonia <-> Ammonium  (cytosol)
   Genes: none (spontaneous)
Subsystem: Other

1. Nucleoside-triphosphatase (ATP), EC 3.6.4.9
   ATP + H2O -> ADP + H+ + Phosphate  (cytosol)
   Genes: WP_085296816.1 or WP_085297944.1 or WP_085298002.1 or WP_085300381.1
2. ATP maintenance requirement, EC 3.6.1.15, 3.6.1.3, 3.6.1.5
   ATP + H2O -> ADP + H+ + Phosphate  (cytosol)
   Genes: none (spontaneous)
Subsystem: Biomass and maintenance functions

1. Nitrate reductase
   2 H+ [cytosol] + Nitrate [cytosol] + Menaquinol 7 [cytosol] -> H2O [cytosol] + Nitrite [cytosol] + 2 H+ [extracellular space] + Menaquinone 7 [cytosol]
Subsystem: Membrane bioenergetics

1. NTRARz
   Nitrate + Reduced thioredoxin -> H2O + Nitrite + Oxidized thioredoxin  (cytosol)
   Genes: WP_085296774.1
Subsystem: Nitrite metabolism

1. Rhamnosyltransferase (LPS O16 antigen biosynthesis)
   DTDP-L-rhamnose + Undecaprenyl diphospho N-acetyl-glucosamine -> DTDP + H+ + Rhamanosyl-N-acetylglucosamyl-undecaprenyl diphosphate  (cytosol)
Subsystem: Arabinogalactan biosynthesis

1. Pyruvate dehydrogenase (lipoamide), EC 1.2.4.1
   H+ + Pyruvate + Lipoamide -> CO2 + S-Acetyldihydrolipoamide  (cytosol)
   Genes: WP_085298341.1
2. Pyruvate dehydrogenase (dihydrolipoamide) reversible, EC 2.3.1.12
   CoA + S-Acetyldihydrolipoamide <-> Acetyl-CoA + Dihydrolipoamide  (cytosol)
   Genes: WP_085298340.1
Subsystem: Gluconeogenesis

1. L-Phenylalanine,tetrahydrobiopterin:oxygen oxidoreductase (4-hydroxylating) Phenylalanine, tyrosine and tryptophan biosynthesis EC:1.14.16.1
   O2 + L-Phenylalanine + Tetrahydrobiopterin -> H2O + L-Tyrosine + 6,7-Dihydrobiopterin  (cytosol)
   Genes: WP_085299109.1
Subsystem: Homogentisate Pathway

1. Pyridoxine oxidase, EC 1.4.3.5
   O2 + Pyridoxine -> Hydrogen peroxide + Pyridoxal  (cytosol)
   Genes: WP_085299186.1
Subsystem: Vitamin B6 metabolism

1. Pyridoxal oxidase, EC 1.4.3.5
   2 Hydrogen peroxide + Pyridoxamine -> 2 H2O + Ammonium + 0.5 O2 + Pyridoxal  (cytosol)
   Genes: WP_085299186.1
Subsystem: Pyridoxine Metabolism

1. D sorbitol transport in via proton symport
   H+ [extracellular space] + D-Sorbitol [extracellular space] -> H+ [cytosol] + D-Sorbitol [cytosol]
   Genes: WP_085300575.1
Subsystem: Secondary transporters

1. Serine-pyruvate aminotransferase, EC 2.6.1.51
   Pyruvate + L-Serine <-> L-Alanine + Hydroxypyruvate  (cytosol)
Subsystem: Alanine, aspartate and glutamate metabolism

1. Succinyl-coA reductase (NADPH), EC 1.2.1.76
   H+ + NADPH + Succinyl-CoA <-> CoA + NADP+ + Succinic semialdehyde  (cytosol)
   Genes: WP_085297116.1
Subsystem: Oxidoreduction of electron transfer metabolites

1. Hydrogen peroxide reductase (thioredoxin), EC 1.11.1.16
   Hydrogen peroxide + Reduced thioredoxin -> 2 H2O + Oxidized thioredoxin  (cytosol)
   Genes: (WP_085296747.1 and WP_085297090.1) or (WP_085297090.1 and WP_085300150.1)
Subsystem: Cofactor and Prosthetic Group Metabolism

1. Tryptophan transaminase, EC 2.6.1.27
   2-Oxoglutarate + L-Tryptophan <-> L-Glutamate + Indolepyruvate  (cytosol)
   Genes: WP_085298746.1 or WP_085298772.1
Subsystem: Tryptophan metabolism

1. UDP-N-acetyl-D-glucosamine 2-epimerase (Hydrolysis), EC 5.1.3.7
   H2O + UDP-N-acetyl-D-glucosamine -> N-Acetyl-D-mannosamine + H+ + UDP  (cytosol)
   Genes: WP_085300406.1
Subsystem: Aminosugar metabolism

1. Uricase, EC 1.7.3.3
   2 H2O + O2 + Urate -> Allantoin + CO2 + Hydrogen peroxide  (cytosol)
Subsystem: Nucleotides and nucleic acids

1. Xylanase (endo-acting) (extracellular)
   H2O + Xylan (12 backbone units, 3 glcur side chain) -> Xylan (4 backbone units, 1 glcur side chain) + Xylan (8 backbone units, 2 glcur side chain)  (extracellular space)
   Genes: WP_085300573.1
2. Xylanase (endo-acting) (extracellular)
   H2O + Xylan (8 backbone units, 2 glcur side chain) -> 2 Xylan (4 backbone units, 1 glcur side chain)  (extracellular space)
   Genes: WP_085300573.1
Subsystem: Xylan Metabolism